Isopentenyl diphosphate biosynthesis via DXP pathway in Betula platyphylla

Class: Isoprenoid biosynthesis. Proteins placed by automatic annotation (unreviewed entries).

Sub-pathway: isopentenyl diphosphate from 1-deoxy-D-xylulose 5-phosphate
Step 1 of 6: 1-deoxy-D-xylulose-5-phosphate reductoisomerase (EC 1.1.1.267). Genes: A0A023PTH0
  2-C-methyl-D-erythritol 4-phosphate + NADP(+) = 1-deoxy-D-xylulose 5-phosphate + NADPH + H(+) [RHEA:13717]
